Taurine and hypotaurine metabolism - Corynebacterium macclintockiae
KEGG pathway cmal00430
Organism: Corynebacterium macclintockiae (Prokaryotes > Bacteria > Actinomycetota > Corynebacterium)
Derived from the reference map by orthology, which does not show that the pathway is active here.
Only part of this genome's gene assignments is listed here.
Class: Metabolism > Metabolism of other amino acids

Reactions
  Acetyl-CoA <=> Acetyl phosphate. Acetyl-CoA + Orthophosphate <=> CoA + Acetyl phosphate (R00230, EC 2.3.1.8). Catalysed by phosphate acetyltransferase: pta (ACMX9P_09360).

Modules complete in this genome
  Phosphate acetyltransferase-acetate kinase pathway, acetyl-CoA => acetate (M00579)
